Ethanolamine degradation in Nocardia terrae

Class: Amine and polyamine degradation. Proteins placed by automatic annotation (unreviewed entries).

Member: ethanolamine ammonia-lyase (EC 4.3.1.7). Genes: eutB (GPX89_08965, A0A7K1USP6), eutC (GPX89_08970, A0A7K1USQ2)
  ethanolamine = acetaldehyde + NH4(+) [RHEA:15313]
